Ribosome - Treponema peruense
KEGG pathway tper03010
Organism: Treponema peruense (Prokaryotes > Bacteria > Spirochaetota > Treponema)
Projected from a reference pathway through KEGG orthologs, so not all of it need apply to this organism.
Class: Genetic Information Processing > Translation

Genes
  IWA51_04615: 16S ribosomal RNA [K01977]
  IWA51_05260: 16S ribosomal RNA [K01977]
  IWA51_10255: 16S ribosomal RNA [K01977]
  IWA51_11285: 16S ribosomal RNA [K01977]
  IWA51_04625: 23S ribosomal RNA [K01980]
  IWA51_05265: 23S ribosomal RNA [K01980]
  IWA51_10245: 23S ribosomal RNA [K01980]
  IWA51_11275: 23S ribosomal RNA [K01980]
  rpsA (IWA51_07965): 30S ribosomal protein S1 [K02945]
  IWA51_12485: S1 RNA-binding domain-containing protein [K02945]
  rpsB (IWA51_06380): 30S ribosomal protein S2 [K02967]
  rpsC (IWA51_11760): 30S ribosomal protein S3 [K02982]
  rpsD (IWA51_11670): 30S ribosomal protein S4 [K02986]
  rpsE (IWA51_11705): 30S ribosomal protein S5 [K02988]
  rpsF (IWA51_07280): 30S ribosomal protein S6 [K02990]
  rpsG (IWA51_11805): 30S ribosomal protein S7 [K02992]
  rpsH (IWA51_11720): 30S ribosomal protein S8 [K02994]
  rpsI (IWA51_09530): 30S ribosomal protein S9 [K02996]
  rpsJ (IWA51_11795): 30S ribosomal protein S10 [K02946]
  rpsK (IWA51_11675): 30S ribosomal protein S11 [K02948]
  IWA51_11810: 30S ribosomal protein S12 [K02950]
  rpsM (IWA51_11680): 30S ribosomal protein S13 [K02952]
  IWA51_11725: type Z 30S ribosomal protein S14 [K02954]
  rpsO (IWA51_08500): 30S ribosomal protein S15 [K02956]
  rpsP (IWA51_03190): 30S ribosomal protein S16 [K02959]
  rpsQ (IWA51_11745): 30S ribosomal protein S17 [K02961]
  IWA51_07270: 30S ribosomal protein S18 [K02963]
  rpsS (IWA51_11770): 30S ribosomal protein S19 [K02965]
  IWA51_04985: 30S ribosomal protein S20 [K02968]
  IWA51_09425: 30S ribosomal protein S21 [K02970]
  IWA51_11835: 50S ribosomal protein L1 [K02863]
  rplB (IWA51_11775): 50S ribosomal protein L2 [K02886]
  rplC (IWA51_11790): 50S ribosomal protein L3 [K02906]
  rplD (IWA51_11785): 50S ribosomal protein L4 [K02926]
  rplE (IWA51_11730): 50S ribosomal protein L5 [K02931]
  rplF (IWA51_11715): 50S ribosomal protein L6 [K02933]
  IWA51_07265: 50S ribosomal protein L9 [K02939]
  IWA51_11830: 50S ribosomal protein L10 [K02864]
  rplK (IWA51_11840): 50S ribosomal protein L11 [K02867]
  rplL (IWA51_11825): 50S ribosomal protein L7/L12 [K02935]
  rplM (IWA51_09535): 50S ribosomal protein L13 [K02871]
  rplN (IWA51_11740): 50S ribosomal protein L14 [K02874]
  rplO (IWA51_11695): 50S ribosomal protein L15 [K02876]
  rplP (IWA51_11755): 50S ribosomal protein L16 [K02878]
  rplQ (IWA51_11660): 50S ribosomal protein L17 [K02879]
  IWA51_11710: 50S ribosomal protein L18 [K02881]
  rplS (IWA51_03210): 50S ribosomal protein L19 [K02884]
  rplT (IWA51_08275): 50S ribosomal protein L20 [K02887]
  rplU (IWA51_04475): 50S ribosomal protein L21 [K02888]
  rplV (IWA51_11765): 50S ribosomal protein L22 [K02890]
  IWA51_11780: 50S ribosomal protein L23 [K02892]
  rplX (IWA51_11735): 50S ribosomal protein L24 [K02895]
  IWA51_04535: 50S ribosomal protein L25 [K02897]
  rpmA (IWA51_04485): 50S ribosomal protein L27 [K02899]
  IWA51_09415: 50S ribosomal protein L28 [K02902]
  IWA51_11750: 50S ribosomal protein L29 [K02904]
  rpmD (IWA51_11700): 50S ribosomal protein L30 [K02907]
  rpmE (IWA51_05005): 50S ribosomal protein L31 [K02909]
  rpmF (IWA51_06410): 50S ribosomal protein L32 [K02911]
  rpmG (IWA51_11860): 50S ribosomal protein L33 [K02913]
  rpmH (IWA51_00025): 50S ribosomal protein L34 [K02914]
  rpmI (IWA51_08270): 50S ribosomal protein L35 [K02916]
  rpmJ (IWA51_11685): 50S ribosomal protein L36 [K02919]
